S-adenosylmethioninamine biosynthesis in Brevibacillus panacihumi W25

Class: Amine and polyamine biosynthesis. Proteins placed by automatic annotation (unreviewed entries).

Sub-pathway: S-adenosylmethioninamine from S-adenosyl-L-methionine
Step 1 of 1: adenosylmethionine decarboxylase (EC 4.1.1.50). Genes: speH (T458_18080, V6M2J6), speD (T458_09050, V6M9Y0)
  S-adenosyl-L-methionine + H(+) = S-adenosyl 3-(methylsulfanyl)propylamine + CO2 [RHEA:15981]
